L-valine biosynthesis in Halorubrum halodurans

Class: Amino-acid biosynthesis. Proteins placed by automatic annotation (unreviewed entries).

Sub-pathway: L-valine from pyruvate
Step 1 of 4: acetolactate synthase (EC 2.2.1.6). Genes: DJ70_04915 (A0A256IMR7)
  2 pyruvate + H(+) = (2S)-2-acetolactate + CO2 [RHEA:25249]
Step 2 of 4: ketol-acid reductoisomerase (NADP(+)) (EC 1.1.1.86); ketol-acid reductoisomerase [NAD(P)(+)] (EC 1.1.1.383); ketol-acid reductoisomerase (NAD(+)) (EC 1.1.1.382). Genes: ilvC (DJ70_04905, A0A256IMM3)
  (2R)-2,3-dihydroxy-3-methylbutanoate + NADP(+) = (2S)-2-acetolactate + NADPH + H(+) [RHEA:22068]
  (2R,3R)-2,3-dihydroxy-3-methylpentanoate + NADP(+) = (S)-2-ethyl-2-hydroxy-3-oxobutanoate + NADPH + H(+) [RHEA:13493]
  (2R)-2,3-dihydroxy-3-methylbutanoate + NAD(+) = (2S)-2-acetolactate + NADH + H(+) [RHEA:30627]
Step 3 of 4: dihydroxy-acid dehydratase (EC 4.2.1.9). Genes: ilvD (DJ70_16085, A0A256IB64)
  (2R)-2,3-dihydroxy-3-methylbutanoate = 3-methyl-2-oxobutanoate + H2O [RHEA:24809]
  (2R,3R)-2,3-dihydroxy-3-methylpentanoate = (S)-3-methyl-2-oxopentanoate + H2O [RHEA:27694]
Step 4 of 4: branched-chain-amino-acid transaminase (EC 2.6.1.42). Genes: ilvE (DJ70_11200, A0A256IHQ3)
  L-isoleucine + 2-oxoglutarate = (S)-3-methyl-2-oxopentanoate + L-glutamate [RHEA:24801]
  L-valine + 2-oxoglutarate = 3-methyl-2-oxobutanoate + L-glutamate [RHEA:24813]
  L-leucine + 2-oxoglutarate = 4-methyl-2-oxopentanoate + L-glutamate [RHEA:18321]

Not placed at a step:
Other members. Genes: DJ70_04910 (A0A256IML2)
